Organism: Vreelandella zhuhanensis. Proteins placed by automatic annotation (unreviewed entries).

Sub-pathway: S-methyl-5-thio-alpha-D-ribose 1-phosphate from S-methyl-5'-thioadenosine (hydrolase route)
Step 1 of 2: adenosylhomocysteine nucleosidase (EC 3.2.2.9); methylthioadenosine nucleosidase (EC 3.2.2.16). Genes: mtnN (GPM19_09475, A0A7X3H2P8)
  S-methyl-5'-thioadenosine + H2O = 5-(methylsulfanyl)-D-ribose + adenine [RHEA:13617]
  5'-deoxyadenosine + H2O = 5-deoxy-D-ribose + adenine [RHEA:29859]
  S-adenosyl-L-homocysteine + H2O = S-(5-deoxy-D-ribos-5-yl)-L-homocysteine + adenine [RHEA:17805]

Pathway: L-methionine biosynthesis via salvage pathway (amino-acid biosynthesis) in Vreelandella zhuhanensis.
